Organism: Sulfitobacter sediminilitoris. Proteins placed by automatic annotation (unreviewed entries).

Sub-pathway: L-ornithine and urea from L-arginine
Step 1 of 1: arginase (EC 3.5.3.1). Genes: rocF (GV827_06940, A0A6P0CCM9)
  L-arginine + H2O = urea + L-ornithine [RHEA:20569]

Pathway: urea cycle (nitrogen metabolism) in Sulfitobacter sediminilitoris.
